Regulon: Glyma.07G271900 targets
Species: Glycine max
Database: PlantRegMap
Method: promoter scan with the factor's binding motif, no further support

Genes with the motif in their promoter (461):
Glyma.03G033500, Glyma.05G067800, Glyma.19G040500, Glyma.11G066300, Glyma.12G042400, Glyma.16G146100, Glyma.14G106700, Glyma.01G040000, Glyma.01G211800, Glyma.18G047100, Glyma.19G167700, Glyma.03G016700, Glyma.13G218400, Glyma.13G307300, Glyma.16G079700, Glyma.02G167700, Glyma.03G034000, Glyma.03G033400, Glyma.16G197400, Glyma.14G058100, Glyma.04G144000, Glyma.17G003400, Glyma.04G198700, Glyma.05G003000, Glyma.20G109600,
Glyma.03G068400, Glyma.13G036100, Glyma.09G057800, Glyma.03G003200, Glyma.10G223000, Glyma.08G189700, Glyma.04G107600, Glyma.08G189500, Glyma.06G043900, Glyma.14G010000, Glyma.05G141600, Glyma.16G084800, Glyma.02G255000, Glyma.09G216400, Glyma.01G228700, Glyma.10G013200, Glyma.09G194000, Glyma.03G099100, Glyma.04G165200, Glyma.01G014400, Glyma.06G291300, Glyma.15G144300, Glyma.03G124600, Glyma.14G106800, Glyma.20G069300,
Glyma.10G089300, Glyma.11G121000, Glyma.01G130900, Glyma.09G231900, Glyma.16G154600, Glyma.10G046300, Glyma.16G134000, Glyma.05G041000, Glyma.08G219600, Glyma.06G187700, Glyma.20G009400, Glyma.10G016200, Glyma.09G106800, Glyma.07G137300, Glyma.16G184700, Glyma.02G191000, Glyma.01G242200, Glyma.10G193700, Glyma.06G307900, Glyma.15G048800, Glyma.03G129300, Glyma.06G239800, Glyma.07G177200, Glyma.19G262400, Glyma.09G210600,
Glyma.02G141100, Glyma.16G075400, Glyma.08G093000, Glyma.17G245500, Glyma.01G157900, Glyma.17G015100, Glyma.19G253100, Glyma.08G311700, Glyma.20G115000, Glyma.04G043100, Glyma.15G081100, Glyma.19G192900, Glyma.11G032700, Glyma.16G158600, Glyma.19G072900, Glyma.06G199200, Glyma.12G050800, Glyma.15G028100, Glyma.03G014400, Glyma.05G111200, Glyma.02G141700, Glyma.05G217600, Glyma.08G317400, Glyma.02G289500, Glyma.01G039600,
Glyma.06G129000, Glyma.12G023600, Glyma.13G244800, Glyma.08G083300, Glyma.10G231700, Glyma.U036300, Glyma.12G099700, Glyma.02G076300, Glyma.13G113000, Glyma.09G106500, Glyma.17G117900, Glyma.07G153700, Glyma.18G226600, Glyma.12G086300, Glyma.03G192200, Glyma.20G043400, Glyma.19G047600, Glyma.08G206900, Glyma.06G194900, Glyma.06G291500, Glyma.20G115100, Glyma.06G073600, Glyma.09G113300, Glyma.02G302000, Glyma.07G003300,
Glyma.16G001100, Glyma.09G093800, Glyma.10G032200, Glyma.06G280600, Glyma.20G227400, Glyma.07G090900, Glyma.13G322100, Glyma.20G041800, Glyma.07G232400, Glyma.05G204500, Glyma.06G070600, Glyma.11G056900, Glyma.19G169500, Glyma.06G235900, Glyma.04G042200, Glyma.17G026600, Glyma.17G172200, Glyma.06G083200, Glyma.16G193300, Glyma.08G311900, Glyma.09G119900, Glyma.13G126700, Glyma.10G189300, Glyma.16G091900, Glyma.04G027800,
Glyma.04G144100, Glyma.16G128400, Glyma.14G202000, Glyma.10G264300, Glyma.12G090900, Glyma.09G225100, Glyma.02G102100, Glyma.08G127900, Glyma.07G220100, Glyma.17G172100, Glyma.19G158500, Glyma.08G327800, Glyma.02G027300, Glyma.16G081600, Glyma.11G211600, Glyma.06G225200, Glyma.15G036900, Glyma.20G109700, Glyma.04G118100, Glyma.09G276200, Glyma.09G106300, Glyma.20G077900, Glyma.06G120400, Glyma.11G197700, Glyma.18G089800,
Glyma.14G124400, Glyma.03G147900, Glyma.06G167100, Glyma.06G281700, Glyma.04G105500, Glyma.09G281000, Glyma.17G239900, Glyma.11G070500, Glyma.11G184800, Glyma.05G243700, Glyma.01G230600, Glyma.02G070800, Glyma.04G118300, Glyma.10G223100, Glyma.06G168200, Glyma.08G323400, Glyma.01G172600, Glyma.06G035200, Glyma.20G003500, Glyma.07G016800, Glyma.01G152200, Glyma.20G041500, Glyma.05G248000, Glyma.01G113500, Glyma.03G199100,
Glyma.04G081100, Glyma.12G000700, Glyma.16G183600, Glyma.09G151500, Glyma.17G219500, Glyma.05G139700, Glyma.17G094700, Glyma.17G151300, Glyma.05G004700, Glyma.02G133200, Glyma.10G000300, Glyma.11G044700, Glyma.19G152400, Glyma.11G243100, Glyma.08G310700, Glyma.05G147900, Glyma.11G079200, Glyma.17G110300, Glyma.10G178300, Glyma.09G173500, Glyma.17G029300, Glyma.06G047200, Glyma.10G112700, Glyma.15G257700, Glyma.04G084000,
Glyma.18G004500, Glyma.04G013000, Glyma.09G201400, Glyma.15G001400, Glyma.10G089200, Glyma.10G159600, Glyma.05G038000, Glyma.13G073800, Glyma.01G020700, Glyma.07G183500, Glyma.06G304900, Glyma.15G144600, Glyma.07G143200, Glyma.15G193800, Glyma.04G023400, Glyma.13G267800, Glyma.19G117100, Glyma.10G080500, Glyma.18G082400, Glyma.19G114400, Glyma.09G182600, Glyma.07G001100, Glyma.01G147300, Glyma.13G312900, Glyma.07G065500,
Glyma.04G195900, Glyma.04G090800, Glyma.10G279600, Glyma.16G178000, Glyma.07G211800, Glyma.10G103900, Glyma.U039400, Glyma.17G036400, Glyma.03G225100, Glyma.15G135200, Glyma.02G230400, Glyma.12G180300, Glyma.02G242400, Glyma.19G069300, Glyma.04G048900, Glyma.12G037400, Glyma.08G190600, Glyma.04G112300, Glyma.04G218900, Glyma.02G114500, Glyma.10G137500, Glyma.20G116900, Glyma.04G119700, Glyma.02G058300, Glyma.07G166900,
Glyma.11G187000, Glyma.14G065900, Glyma.U015100, Glyma.06G243200, Glyma.02G001100, Glyma.09G154200, Glyma.15G003800, Glyma.08G148500, Glyma.07G264400, Glyma.02G100300, Glyma.08G360800, Glyma.15G053800, Glyma.07G112700, Glyma.09G159400, Glyma.19G237300, Glyma.15G163900, Glyma.03G003300, Glyma.04G118400, Glyma.08G202100, Glyma.11G004100, Glyma.18G037600, Glyma.U042100, Glyma.16G171400, Glyma.13G070000, Glyma.15G272500,
Glyma.08G113500, Glyma.11G126200, Glyma.09G106600, Glyma.06G154200, Glyma.07G174400, Glyma.10G296500, Glyma.03G113200, Glyma.04G118000, Glyma.09G119500, Glyma.13G165100, Glyma.17G112600, Glyma.15G084700, Glyma.18G169600, Glyma.02G100400, Glyma.13G137200, Glyma.13G135500, Glyma.12G024300, Glyma.08G163000, Glyma.03G151400, Glyma.16G144800, Glyma.19G245200, Glyma.16G158800, Glyma.17G224500, Glyma.18G238700, Glyma.09G009700,
Glyma.14G151700, Glyma.06G011000, Glyma.07G252400, Glyma.04G022900, Glyma.17G125900, Glyma.12G046500, Glyma.16G209700, Glyma.02G265700, Glyma.10G287900, Glyma.09G006000, Glyma.05G110300, Glyma.06G166700, Glyma.19G246900, Glyma.10G262800, Glyma.06G083300, Glyma.12G096900, Glyma.05G006900, Glyma.18G267500, Glyma.06G276100, Glyma.10G002000, Glyma.03G027400, Glyma.04G014700, Glyma.08G322300, Glyma.14G054600, Glyma.02G242300,
Glyma.13G195800, Glyma.13G056300, Glyma.19G133000, Glyma.14G168900, Glyma.17G042300, Glyma.10G265700, Glyma.15G165900, Glyma.15G126900, Glyma.06G310000, Glyma.14G123700, Glyma.12G157700, Glyma.06G282700, Glyma.07G270100, Glyma.03G025400, Glyma.07G039900, Glyma.02G112000, Glyma.16G209000, Glyma.01G076500, Glyma.14G052200, Glyma.19G067400, Glyma.02G303800, Glyma.09G102200, Glyma.09G106700, Glyma.06G018300, Glyma.20G148600,
Glyma.07G049100, Glyma.03G097500, Glyma.13G346900, Glyma.11G062800, Glyma.12G164800, Glyma.18G213800, Glyma.03G033300, Glyma.10G145800, Glyma.02G003600, Glyma.06G279600, Glyma.10G135000, Glyma.05G160500, Glyma.18G300800, Glyma.19G110300, Glyma.06G311400, Glyma.02G033100, Glyma.14G061500, Glyma.08G343200, Glyma.09G202900, Glyma.14G182800, Glyma.13G026900, Glyma.17G085300, Glyma.08G330800, Glyma.18G105700, Glyma.19G078500,
Glyma.08G111700, Glyma.06G120600, Glyma.14G088500, Glyma.10G132800, Glyma.06G064500, Glyma.08G023000, Glyma.12G157200, Glyma.12G087600, Glyma.03G204200, Glyma.11G109500, Glyma.16G187400, Glyma.06G177600, Glyma.04G144200, Glyma.17G261400, Glyma.01G069100, Glyma.09G106900, Glyma.14G217000, Glyma.09G197300, Glyma.05G003100, Glyma.09G207700, Glyma.06G150200, Glyma.09G263200, Glyma.13G365400, Glyma.17G215600, Glyma.13G202800,
Glyma.06G281800, Glyma.03G132200, Glyma.08G345700, Glyma.12G054500, Glyma.05G032000, Glyma.15G016900, Glyma.11G074000, Glyma.13G344100, Glyma.01G118800, Glyma.07G250300, Glyma.16G081500, Glyma.19G259200, Glyma.08G338200, Glyma.11G214900, Glyma.12G193900, Glyma.06G177500, Glyma.U011500, Glyma.14G110000, Glyma.20G110100, Glyma.02G143900, Glyma.18G300300, Glyma.11G065700, Glyma.04G011000, Glyma.07G171500, Glyma.18G241800,
Glyma.07G019000, Glyma.15G037600, Glyma.05G073600, Glyma.02G265400, Glyma.03G209000, Glyma.16G036000, Glyma.04G167900, Glyma.01G209300, Glyma.20G186100, Glyma.04G199900, Glyma.20G023900
